DNA replication in Terrapene triunguis

Class: Genetic information processing. Proteins placed by automatic annotation (unreviewed entries).

Member: ribonucleoside-diphosphate reductase (EC 1.17.4.1). Genes: RRM1 (A0A674IMV5)
  a 2'-deoxyribonucleoside 5'-diphosphate + [thioredoxin]-disulfide + H2O = a ribonucleoside 5'-diphosphate + [thioredoxin]-dithiol [RHEA:23252]
